MapMan bin: Vesicle trafficking > Golgi-ER retrograde trafficking > vesicle tethering > DSL1 tethering complex > component MIP2
Species: Populus trichocarpa
Database: MapMan bin assignment (PLAZA 5.0)
Identifier: 22.2.3.2.3
Parent bin: Vesicle trafficking > Golgi-ER retrograde trafficking > vesicle tethering > DSL1 tethering complex

Genes assigned to this bin (2):
- LOC7464293 (MAG2-interacting protein 2)
- LOC7464525 (MAG2-interacting protein 2)
